# Phenylalanine metabolism - Malaciobacter mytili
KEGG pathway amyt00360
Organism: Malaciobacter mytili (Prokaryotes > Bacteria > Campylobacterota > Malaciobacter)
The steps and any description are KEGG's general ones. This genome's genes are matched to them by orthology.
Class: Metabolism > Amino acid metabolism

[Reactions]
- Phenylpyruvate <=> L-Phenylalanine. L-Phenylalanine + 2-Oxoglutarate <=> Phenylpyruvate + L-Glutamate (R00694, EC 2.6.1.1, 2.6.1.9). Catalysed by aspartate aminotransferase: aspB (AMYT_1794); histidinol-phosphate aminotransferase: hisC (AMYT_0303).
- D-Phenylalanine => Phenylpyruvate. D-Phenylalanine + H2O + Quinone <=> Phenylpyruvate + Ammonia + Hydroquinone (R01374, EC 1.4.5.1). Catalysed by D-amino-acid dehydrogenase: AMYT_0699, AMYT_0963.
